Organism: Xenopus tropicalis

Receptors in cell-cell communication lists:
1. nrcam: listed by ConnectomeDB2025; inferred from the human pair; PMID 22632726
2. plxna1: listed by ConnectomeDB2025; inferred from the human pair; PMID 17145500, 22632726

Ligand: sema6c